# Manf
Organism: Rattus norvegicus (translated from human by orthology)
Evidence: text mining, prediction, high-throughput screens or automatic expansion of pathway diagrams; not curated as such by hand
Identifier: P0C5H9
Protein name: Mesencephalic astrocyte-derived neurotrophic factor

Text-mined or predicted regulation:
- Prkdc acts on Manf [NetworKIN; PMID 17570479]
- Tbp induces transcription of Manf [ExTRI; PMID 24462098]
- Transcription factors without a cited paper, each regulates transcription of Manf: A0A8I5ZMQ8, Egr1, Ets1, Fos, Foxa1 [PAZAR, DoRothEA confidence D]; E2f4 [ARACNe-GTEx, PAZAR, DoRothEA confidence D]; Irf3 [ReMap, DoRothEA confidence D]; Myc [RegNetwork, TRED, DoRothEA confidence D]